A KEGG organism pathway
Organism: Blochmannia endosymbiont of Colobopsis nipponica (Prokaryotes > Bacteria > Enterobacteria > Blochmanniella)
Genes are placed on KEGG's reference pathway by orthology. The organism may not use every step.

Reactions:
- D-Fructose 6-phosphate => D-Fructose 1,6-bisphosphate. ATP + D-Fructose 6-phosphate <=> ADP + D-Fructose 1,6-bisphosphate (R00756, EC 2.7.1.11). Catalysed by 6-phosphofructokinase 1: pfkA (GN160_02390).
- D-Fructose 1,6-bisphosphate <=> D-Glyceraldehyde 3-phosphate. D-Fructose 1,6-bisphosphate <=> Glycerone phosphate + D-Glyceraldehyde 3-phosphate (R01068, EC 4.1.2.13). Catalysed by fructose-bisphosphate aldolase, class II: fbaA (GN160_00940).
- D-Glyceraldehyde 3-phosphate <=> Glycerone phosphate (R01015, EC 5.3.1.1). Catalysed by triosephosphate isomerase (TIM): GN160_02395.
- D-Fructose 1-phosphate <=> Glycerone phosphate + D-Glyceraldehyde (R02568, EC 4.1.2.13). Catalysed by fructose-bisphosphate aldolase, class II: fbaA.
- D-Mannose => D-Mannose 6-phosphate. Protein N(pi)-phospho-L-histidine + D-Mannose <=> Protein histidine + D-Mannose 6-phosphate (R02630, EC 2.7.1.191). Catalysed by mannose PTS system EIIAB component: manX (GN160_00015); mannose PTS system EIIC component: GN160_00010; mannose PTS system EIID component: GN160_00005.

This pathway is Fructose and mannose metabolism - Blochmannia endosymbiont of Colobopsis nipponica.
KEGG pathway bec00051
Class: Metabolism > Carbohydrate metabolism
